# Selenocompound metabolism - Xanthobacter versatilis
KEGG pathway xau00450
Organism: Xanthobacter versatilis (Prokaryotes > Bacteria > Alphaproteobacteria > Xanthobacter)
Genes are placed on KEGG's reference pathway by orthology. The organism may not use every step.
Class: Metabolism > Metabolism of other amino acids

Reactions
* L-Selenocysteine => L-Alanine + Hydrogen selenide. L-Selenocysteine + Reduced acceptor <=> Hydrogen selenide + L-Alanine + Acceptor (R03599, EC 4.4.1.16). Catalysed by cysteine desulfurase / selenocysteine lyase: Xaut_0087, Xaut_4466.
* Hydrogen selenide => Selenophosphoric acid. ATP + Hydrogen selenide + H2O <=> AMP + Selenophosphoric acid + Orthophosphate (R03595, EC 2.7.9.3). Catalysed by selenide, water dikinase: Xaut_0666.
* L-Seryl-tRNA(Sec) + Selenophosphoric acid => L-Selenocysteinyl-tRNA(Sec). L-Seryl-tRNA(Sec) + Selenophosphoric acid <=> L-Selenocysteinyl-tRNA(Sec) + Orthophosphate (R08219, EC 2.9.1.1). Catalysed by L-seryl-tRNA(Ser) seleniumtransferase: Xaut_0658.
* Selenate => Adenylyl selenate. ATP + Selenate <=> Diphosphate + Adenylyl selenate (R04929, EC 2.7.7.4). Catalysed by bifunctional enzyme CysN/CysC: Xaut_1400; sulfate adenylyltransferase subunit 2: Xaut_1399.
* L-Selenocystathionine => Selenohomocysteine. L-Selenocystathionine + H2O <=> Selenohomocysteine + Ammonia + Pyruvate (R04941, EC 4.4.1.13). Catalysed by cysteine-S-conjugate beta-lyase: Xaut_4545.
* Selenohomocysteine => L-Selenomethionine. Selenohomocysteine + 5-Methyltetrahydropteroyltri-L-glutamate <=> L-Selenomethionine + Tetrahydropteroyltri-L-glutamate (R09365, EC 2.1.1.13). Catalysed by 5-methyltetrahydrofolate--homocysteine methyltransferase: Xaut_2832.
* L-Selenomethionine => Selenomethionyl-tRNA(Met). ATP + L-Selenomethionine + tRNA(Met) <=> AMP + Diphosphate + Selenomethionyl-tRNA(Met) (R04773, EC 6.1.1.10). Catalysed by methionyl-tRNA synthetase: Xaut_4327.
* Selenate => Selenite. Selenite + H2O + Ferricytochrome c <=> Selenate + Ferrocytochrome c (R07229, EC 1.97.1.9). Catalysed by putative selenate reductase molybdopterin-binding subunit: Xaut_1289.
* Selenite => Hydrogen selenide. Hydrogen selenide + 3 NADP+ + 3 H2O <=> Selenite + 3 NADPH + 5 H+ (R03596, EC 1.8.1.9). Catalysed by thioredoxin reductase (NADPH): Xaut_2753.
* Methylselenic acid => Methaneselenol. 2 NADPH + 2 H+ + Methylselenic acid <=> 2 NADP+ + 2 H2O + Methaneselenol (R09372, EC 1.8.1.9). Catalysed by thioredoxin reductase (NADPH): Xaut_2753.
